Tetrahydrofolate interconversion in Aerococcus sanguinicola

Class: One-carbon metabolism. Proteins placed by automatic annotation (unreviewed entries).

Member: glycine hydroxymethyltransferase (EC 2.1.2.1). Genes: glyA (AWM72_04010, A0A120I967)
  (6R)-5,10-methylene-5,6,7,8-tetrahydrofolate + glycine + H2O = (6S)-5,6,7,8-tetrahydrofolate + L-serine [RHEA:15481]
Member: methylenetetrahydrofolate reductase (NADH) (EC 1.5.1.54); methylenetetrahydrofolate reductase [NAD(P)H] (EC 1.5.1.20). Genes: AWM72_03890 (A0A0X8FAU0)
  (6S)-5-methyl-5,6,7,8-tetrahydrofolate + NAD(+) = (6R)-5,10-methylene-5,6,7,8-tetrahydrofolate + NADH + H(+) [RHEA:19821]
Member: formate--tetrahydrofolate ligase (EC 6.3.4.3). Genes: fhs (AWM72_08795, A0A0X8FCK3)
  (6S)-5,6,7,8-tetrahydrofolate + formate + ATP = (6R)-10-formyltetrahydrofolate + ADP + phosphate [RHEA:20221]
Member: methenyltetrahydrofolate cyclohydrolase (EC 3.5.4.9); methylenetetrahydrofolate dehydrogenase (NADP(+)) (EC 1.5.1.5). Genes: folD (AWM72_07945, A0A109RF71)
  (6R)-5,10-methenyltetrahydrofolate + H2O = (6R)-10-formyltetrahydrofolate + H(+) [RHEA:23700]
  (6R)-5,10-methylene-5,6,7,8-tetrahydrofolate + NADP(+) = (6R)-5,10-methenyltetrahydrofolate + NADPH [RHEA:22812]
